Organism: Canis familiaris

Inferred computationally, by protein orthology, from the curated human pathway; names of forms and residue numbers follow that pathway's proteins.

Steps:

Step 1. F1Fo ATP synthase dimerizes
Reaction: 2 F1Fo ATP synthase → F1Fo ATP synthase dimer
Takes place in: mitochondrial inner membrane
Where:
  F1Fo ATP synthase = complex of ATP5S tetramer, ATPase CF(1), ATPase CF(0), ATP5PO
  ATP5S tetramer = complex of 4 DMAC2L
  ATPase CF(1) = complex of ATP5F1C, 3 ATP5F1A, ATP5F1D, Ghost homologue of ATP5F1E, 3 A0A1B1X468
  ATPase CF(0) = complex of Ghost homologue of MT-ATP6, Ghost homologue of MT-ATP8, A0A8I3MKT0, Homologues of ATP5PF, ATP5MF (ATP5J2), 8 ATP synthase subunit c, ATP5MK, ATP5MJ, Homologues of ATP5PD, Homologues of ATP5MG, LOC119872230
  Homologues of ATP5PF = any of A0A8I3NQ83, ATP5PF
  ATP synthase subunit c = any of Homologues of ATP5MC1, LOC610725, A0A8I3P9E7
  Homologues of ATP5MC1 = any of ATP5MC3(62-136), ATP5MC2(62-136), ATP5MC1(62-136)
  Homologues of ATP5PD = any of A0A8I3NTN5, E2RHH8
  Homologues of ATP5MG = any of ATP5MG, LOC102154486
  F1Fo ATP synthase dimer = complex of 2 F1Fo ATP synthase
Evidence (PubMed): 22864911, 21836051, 18323778, 24098383, 20833715, 25285856, 17121862

Members (22): A0A1B1X468, A0A8I3MKT0, A0A8I3NQ83, A0A8I3NTN5, A0A8I3P9E7, ATP5F1A, ATP5F1C, ATP5F1D, ATP5J2, ATP5MC1, ATP5MC2, ATP5MC3, ATP5MG, ATP5MJ, ATP5MK, ATP5PF, ATP5PO, DMAC2L, E2RHH8, LOC102154486, LOC119872230, LOC610725

Pathway: Cristae formation
Reactome R-CFA-8949613; GO: cristae formation (GO:0042407)

Parent pathway: Mitochondrial biogenesis

Evidence (PubMed): 21081504, 27614134, 22664329, 27974214, 27062547, 21679683, 18620004, 27245231